MapMan bin: Lipid metabolism > sphingolipid biosynthesis > ceramide synthase (LOH)
Species: Zoysia japonica ssp. nagirizaki
Database: MapMan bin assignment (PLAZA 5.0)
Identifier: 5.4.6
Parent bin: Lipid metabolism > sphingolipid biosynthesis

Genes assigned to this bin (5):
- Zjn_sc00039.1.g04660.1.am.mk
- Zjn_sc00017.1.g02125.1.br
- Zjn_sc00003.1.g05710.1.am.mkhc
- Zjn_sc00007.1.g06090.1.sm.mkhc
- Zjn_sc00018.1.g06070.1.sm.mk
